Putrescine degradation in Echeneis naucrates

Class: Amine and polyamine degradation. Proteins placed by automatic annotation (unreviewed entries).

Sub-pathway: N-acetylputrescine from putrescine
Step 1 of 1: diamine N-acetyltransferase (EC 2.3.1.57). Genes: LOC115060726 (A0A665WD18)
  an alkane-alpha,omega-diamine + acetyl-CoA = an N-acetylalkane-alpha,omega-diamine + CoA + H(+) [RHEA:11116]
  spermidine + acetyl-CoA = N(1)-acetylspermidine + CoA + H(+) [RHEA:28150]
  spermine + acetyl-CoA = N(1)-acetylspermine + CoA + H(+) [RHEA:33099]
Step 1 of 1: diamine N-acetyltransferase (EC 2.3.1.57). Genes: LOC115054262 (A0A665V3Q0)
  an alkane-alpha,omega-diamine + acetyl-CoA = an N-acetylalkane-alpha,omega-diamine + CoA + H(+) [RHEA:11116]
  spermine + acetyl-CoA = N(1)-acetylspermine + CoA + H(+) [RHEA:33099]
  spermidine + acetyl-CoA = N(1)-acetylspermidine + CoA + H(+) [RHEA:28150]
